Organism: Allosphingosinicella indica. Proteins placed by automatic annotation (unreviewed entries).

Sub-pathway: chorismate from D-erythrose 4-phosphate and phosphoenolpyruvate
Step 2 of 7: 3-dehydroquinate synthase (EC 4.2.3.4). Genes: aroB (SAMN06295910_0591, A0A1X7FZU0)
  7-phospho-2-dehydro-3-deoxy-D-arabino-heptonate = 3-dehydroquinate + phosphate [RHEA:21968]
Step 3 of 7: 3-dehydroquinate dehydratase (EC 4.2.1.10). Genes: aroQ (SAMN06295910_2255, A0A1X7GTJ4)
  3-dehydroquinate = 3-dehydroshikimate + H2O [RHEA:21096]
Step 4 of 7: shikimate dehydrogenase (NADP(+)) (EC 1.1.1.25). Genes: aroE (SAMN06295910_0592, A0A1X7FZQ0)
  shikimate + NADP(+) = 3-dehydroshikimate + NADPH + H(+) [RHEA:17737]
Step 5 of 7: shikimate kinase (EC 2.7.1.71). Genes: aroK (SAMN06295910_2123, A0A1X7GQM9)
  shikimate + ATP = 3-phosphoshikimate + ADP + H(+) [RHEA:13121]
Step 6 of 7: 3-phosphoshikimate 1-carboxyvinyltransferase (EC 2.5.1.19). Genes: aroA (SAMN06295910_0589, A0A1X7G0T0)
  3-phosphoshikimate + phosphoenolpyruvate = 5-O-(1-carboxyvinyl)-3-phosphoshikimate + phosphate [RHEA:21256]
Step 7 of 7: chorismate synthase (EC 4.2.3.5). Genes: aroC (SAMN06295910_0590, A0A1X7FZQ3)
  5-O-(1-carboxyvinyl)-3-phosphoshikimate = chorismate + phosphate [RHEA:21020]

Pathway: chorismate biosynthesis (metabolic intermediate biosynthesis) in Allosphingosinicella indica.
